# RNA biosynthesis > RNA polymerase II-dependent transcription > transcription co-activation > TFIId complex > component TAF11

Organism: Digitaria exilis
Source: MapMan bin assignment (PLAZA 5.0)

Genes assigned to this bin (1):
- Dexi5A01G0023370

Identifier: 15.3.4.2.7
Parent bin: RNA biosynthesis > RNA polymerase II-dependent transcription > transcription co-activation > TFIId complex
